One subsystem of EMBL GEMs Formosa algae KMM 3553, a genome-scale metabolic model of Formosa algae KMM 3553: 4 reactions and 4 genes.
The model file names no subsystems; reactions are grouped by the subsystem or pathway that their identifiers have in BiGG, VMH, KEGG or MetaCyc, so a group may be only a fragment of its pathway.

1. 3  nucleotidase  guanosine 3  phosphate, EC 3.1.3.6
   H2O + 3'-GMP => Guanosine + Phosphate  (cytosol)
   Genes: WP_057780335.1

2. Deoxycytidine kinase, EC 2.7.1.145, 2.7.1.213, 2.7.1.74
   ATP + Deoxycytidine => ADP + DCMP + H+  (cytosol)
   Genes: WP_057781489.1

3. Deoxyinosine kinase
   ATP + Deoxyinosine => ADP + DIMP  (cytosol)
   Genes: WP_057777956.1

4. Phosphoribosylaminoimidazole synthetase, EC 6.3.3.1
   ATP + 2-(Formamido)-N1-(5-phospho-D-ribosyl)acetamidine => ADP + 5-amino-1-(5-phospho-D-ribosyl)imidazole + H+ + Phosphate  (cytosol)
   Genes: WP_057781728.1

Genes: WP_057780335.1, WP_057781489.1, WP_057777956.1, WP_057781728.1

Subsystem: Nucleotides and nucleic acids